Tetrahydrofolate biosynthesis in Paenibacillus kribbensis

Class: Cofactor biosynthesis. Proteins placed by automatic annotation (unreviewed entries).

Sub-pathway: 2-amino-4-hydroxy-6-hydroxymethyl-7,8-dihydropteridine diphosphate from 7,8-dihydroneopterin triphosphate
Step 3 of 4: dihydroneopterin aldolase (EC 4.1.2.25). Genes: B4V02_24890 (A0A222WUI3)
  7,8-dihydroneopterin = 6-hydroxymethyl-7,8-dihydropterin + glycolaldehyde [RHEA:10540]
Step 4 of 4: 2-amino-4-hydroxy-6-hydroxymethyldihydropteridine diphosphokinase (EC 2.7.6.3). Genes: B4V02_24885 (A0A222WT17)
  6-hydroxymethyl-7,8-dihydropterin + ATP = (7,8-dihydropterin-6-yl)methyl diphosphate + AMP + H(+) [RHEA:11412]

Sub-pathway: 7,8-dihydrofolate from 2-amino-4-hydroxy-6-hydroxymethyl-7,8-dihydropteridine diphosphate and 4-aminobenzoate
Step 1 of 2: dihydropteroate synthase (EC 2.5.1.15). Genes: B4V02_24895 (A0A222WST1)
  (7,8-dihydropterin-6-yl)methyl diphosphate + 4-aminobenzoate = 7,8-dihydropteroate + diphosphate [RHEA:19949]

Sub-pathway: 5,6,7,8-tetrahydrofolate from 7,8-dihydrofolate
Step 1 of 1: dihydrofolate reductase (EC 1.5.1.3). Genes: B4V02_11530 (A0A222WVR0)
  (6S)-5,6,7,8-tetrahydrofolate + NADP(+) = 7,8-dihydrofolate + NADPH + H(+) [RHEA:15009]
